EMBL GEMs Brachymonas chironomi DSM 19884: genome-scale metabolic model of Brachymonas chironomi DSM 19884
Built automatically with CarveMe from the RefSeq genome (Machado et al. 2018, PMID 30192979).

The model has 1444 reactions, 1079 metabolites and 652 genes. Metabolites by compartment: cytosol 784, periplasm 187, extracellular space 108.
The model file names no subsystems; reactions are grouped by the subsystem or pathway that their identifiers have in BiGG, VMH, KEGG or MetaCyc, so a group may be only a fragment of its pathway.

Subsystems (reactions, genes):
- Glycerophospholipid metabolism: 143, 16
- Cofactor and Prosthetic Group Biosynthesis: 136, 115
- Transport, Inner Membrane: 114, 60
- Exchange and demand reactions: 112, 0
- Cell Envelope Biosynthesis: 111, 36
- Nucleotide Salvage Pathway: 76, 40
- Transport, Outer Membrane Porin: 57, 3
- Membrane Lipid Metabolism: 53, 26
- Alternate Carbon Metabolism: 43, 33
- Transport: 36, 33
- Inorganic Ion Transport and Metabolism: 32, 21
- Murein Recycling: 30, 19
- Arginine and proline metabolism: 29, 24
- Oxidative Phosphorylation: 25, 26
- Purine and Pyrimidine Biosynthesis: 21, 18
- Transport, extracellular: 21, 11
- Tyrosine, Tryptophan, and Phenylalanine Metabolism: 20, 23
- Valine, leucine, and isoleucine metabolism: 18, 14
- Methionine Metabolism: 18, 14
- Lipopolysaccharide Biosynthesis / Recycling: 17, 17
- Glycolysis / Gluconeogenesis: 16, 19
- Reactions with no subsystem: 16, 10
- Transport, Outer Membrane: 15, 4
- Cysteine Metabolism: 14, 14
- PHAs Metabolism: 14, 2
- Threonine and Lysine Metabolism: 13, 15
- Folate Metabolism: 12, 14
- Murein Biosynthesis: 12, 8
- Lysine metabolism: 11, 4
- Citric Acid Cycle: 11, 16
- Alanine and Aspartate Metabolism: 10, 10
- Histidine metabolism: 10, 12
- Glycine and Serine Metabolism: 9, 11
- Pyruvate metabolism: 7, 6
- Nitrogen metabolism: 7, 5
- Pentose phosphate pathway: 7, 6
- Anaplerotic Reactions: 7, 9
- Tyrosine metabolism: 6, 3
- Lipids: 6, 4
- Vitamins and Cofactor Biosynthesis: 6, 4
- Glutamate metabolism: 6, 5
- Sulfur metabolism: 4, 2
- 4 hydroxyphenylacetate catabolism: 4, 1
- Energy Metabolism: 4, 2
- Valine, leucine and isoleucine degradation: 4, 3
- Fatty acid activation: 4, 3
- Methylglyoxal Metabolism: 4, 4
- NAD Metabolism: 4, 3
- Aromatic Acid Breakdown: 3, 1
- Fatty Acid Degradation: 3, 4
- Butanoate metabolism: 3, 3
- Nucleotides: 3, 3
- Putative Transporters: 3, 1
- Pyrimidine metabolism: 3, 1
- Fructose and mannose metabolism: 3, 3
- Glycine, serine, alanine, and threonine metabolism: 3, 2
- Purine synthesis: 2, 1
- TCA cycle: 2, 2
- Aromatic Compound degradation: 2, 0
- Glycine, serine and threonine metabolism: 2, 1
- Purine metabolism: 2, 0
- Folate biosynthesis: 2, 1
- Riboflavin metabolism: 2, 2
- Fatty Acid Metabolism: 2, 0
- Galactose metabolism: 2, 0
- Carbohydrates and related molecules: 2, 1
- Glyoxylate and dicarboxylate metabolism: 2, 2
- Amino acids and related molecules: 2, 0
- Biomass and maintenance functions: 2, 3
- Central Metabolism: 2, 4
- Gluconeogenesis: 2, 2
- Respiration: 2, 1
- Benzoate degradation: 1, 2
- Urea cycle and metabolism of amino groups: 1, 1
- Aminosugars metabolism: 1, 0
- Nucleotides and nucleic acids: 1, 0
- Coenzymes and prosthetic groups: 1, 1
- Purine metabolism (De novo): 1, 2
- Ubiquinone Biosynthesis: 1, 1
- ATP-driven transport: 1, 3
- Other Amino Acid Metabolism: 1, 1
- Transport, ABC system: 1, 0
- Alternate Carbon and Nitrogen source, Amines and Polyamines Metabolism: 1, 0
- Lysine biosynthesis: 1, 1
- Pyrimidine catabolism: 1, 1
- Methane metabolism: 1, 3
- Glycerolipid metabolism: 1, 1
- Calvin cycle/Pentose phosphate pathway: 1, 1
- Glutathione metabolism: 1, 0
- Terpenoid backbone biosynthesis: 1, 1
- Channel-type facilitator: 1, 2
- Nucleotide Metabolism: 1, 1
- Polyprenyl Metabolism: 1, 1
- 1 2 Propanediol Catabolism: 1, 0
- Propanoate metabolism: 1, 1
- Other: 1, 0
- Amino Acid Metabolism: 1, 2
- Vitamin B6 metabolism: 1, 2
- Pyridoxine Metabolism: 1, 1
- Secondary transporters: 1, 0
- Alanine, aspartate and glutamate metabolism: 1, 1
- Oxidoreduction of electron transfer metabolites: 1, 1
- Phosphate and sulfur: 1, 0
- Cofactor and Prosthetic Group Metabolism: 1, 2
- Tryptophan metabolism: 1, 2

Biomass reaction Biomass reaction: 0.000215957 10-Formyltetrahydrofolate + 0.497466 L-Alanine + 0.000215957 S-Adenosyl-L-methionine + 0.286451 L-Arginine + 0.233442 L-Asparagine + 0.233442 L-Aspartate + 52.4155 ATP + 0.00504062 Calcium + 0.00504062 Chloride + 0.000557809 Coenzyme A + 9.68419e-05 Co2+ + 0.129292 CTP + 0.000686609 Cu2+ + 0.0886878 L-Cysteine + 0.0253397 DATP + 0.0261638 DCTP + 0.0261638 DGTP + 0.0253397 DTTP + 0.000215957 Flavin adenine dinucleotide oxidized + 0.00650293 Fe2+ + 0.00756142 Fe3+ + 0.254849 L-Glutamine + 0.254849 L-Glutamate + 0.59329 Glycine + 0.208303 GTP + 47.0666 H2O + 0.0917461 L-Histidine + 0.281354 L-Isoleucine + 0.189029 Potassium + 0.436303 L-Leucine + 0.332324 L-Lysine + 0.148832 L-Methionine + 0.00840103 Magnesium + 0.000215957 5,10-Methylenetetrahydrofolate + 0.000669178 Mn2+ + 9.68419e-05 Menaquinol 8 + 0.00177318 Nicotinamide adenine dinucleotide + 0.000432883 Nicotinamide adenine dinucleotide phosphate + 0.179414 L-Phenylalanine + 0.214074 L-Proline + 0.000215957 Pyridoxal 5'-phosphate + 0.000215957 Riboflavin + 0.208977 L-Serine + 0.004201 Sulfate + 0.000215957 5,6,7,8-Tetrahydrofolate + 0.000215957 Thiamine diphosphate + 0.245675 L-Threonine + 0.0550478 L-Tryptophan + 0.133541 L-Tyrosine + 0.0968419 Undecaprenyl-diphospho-N-acetylmuramoyl-(N-acetylglucosamine)-L-ala-D-glu-meso-2,6-diaminopimeloyl-D-ala-D-ala + 0.139553 UTP + 0.409798 L-Valine + 0.000330231 Zinc => 52.2462 ADP + 52.2462 H+ + 52.242 Phosphate + 0.749462 Diphosphate